Pathway: IL-17 signaling pathway - Oryx dammah (scimitar-horned oryx)
KEGG pathway oda04657
Organism: Oryx dammah (scimitar-horned oryx) (Eukaryotes > Animals > Mammals > Artiodactyla)
The steps and any description are KEGG's general ones. This genome's genes are matched to them by orthology.
Class: Organismal Systems > Immune system

## Interactions and regulation (reference wiring, genes placed by orthology)
  IL25 activates the complex of IL17RA + IL17RB.
  The complex of IL17RA + IL17RB activates TRADD and the complex of TRAF6 + TRAF3IP2.
  TRADD activates FADD.
  FADD activates CASP3/CASP8.
  The complex of TRAF6 + TRAF3IP2 indirectly activates NFKB1/RELA and FOS group (FOS, FOSB, JUN, JUND, FOSL1).
  FOS group induces expression of IL4, IL5 and IL13.
  NFKB1/RELA induces expression of IL4, IL5 and IL13.
  TRAF3IP2 activates IL17A and IL17RA.
  IL17A activates the complex of IL17RA + IL17RC.
  The complex of IL17RA + IL17RC indirectly activates MAPK1/MAPK3/120882996 [ERK] and GSK3B.
  The complex of IL17RA + IL17RC binds TRAF3IP2.
  TRAF3IP2 activates the complex of TRAF5 + TRAF2.
  TRAF3IP2 activates TRAF6 by ubiquitination.
  TRAF6 activates the complex of MAP3K7 + TAB3 + TAB2 and CEBPB.
  TRAF6 indirectly activates MAPK12 group (MAPK12, MAPK11, MAPK13, MAPK14, MAPK10, MAPK9, MAPK8, MAPK1, MAPK3, MAPK6, MAPK4, MAPK7, MAPK15, 120882996 [ERK]).
  The complex of MAP3K7 + TAB3 + TAB2 activates the complex of IKBKB + CHUK + IKBKG by phosphorylation.
  The complex of IKBKB + CHUK + IKBKG phosphorylates NFKBIA.
  MAPK12 group activates FOS group.
  FOS group induces expression of 120861435 [CXCL1_2_3]/120861436 [CXCL1_2_3]/120861437 [CXCL1_2_3], 120861431 [CXCL5_6], CXCL8, CXCL10, 120866356 [CCL2], CCL20, IL6, TNF, PTGS2, CSF3, CSF2, 120859931 [DEFB4], MUC5B, S100A8, S100A9, LCN2, MMP1, MMP3, MMP9 and MMP13.
  CEBPB induces expression of 120861435 [CXCL1_2_3]/120861436 [CXCL1_2_3]/120861437 [CXCL1_2_3], 120861431 [CXCL5_6], CXCL8, CXCL10, 120866356 [CCL2], CCL20, IL6, TNF, PTGS2, CSF3, CSF2, 120859931 [DEFB4], MUC5B, S100A8, S100A9, LCN2, MMP1, MMP3, MMP9 and MMP13.
  The complex of TRAF5 + TRAF2 activates ELAVL1.
  The complex of TRAF5 + TRAF2 inhibits SRSF1.
  GSK3B inhibits CEBPB by phosphorylation.
  MAPK1/MAPK3/120882996 [ERK] inhibits CEBPB by phosphorylation.
  TRAF3 inhibits the complex of IL17RA + IL17RC.
  The complex of TNFAIP3 + ANAPC5 inhibits TRAF6.
  The complex of TNFAIP3 + ANAPC5 binds the complex of IL17RA + IL17RC.
  TBK1 inhibits TRAF3IP2 by phosphorylation.
  NFKB1/RELA induces expression of 120861435 [CXCL1_2_3]/120861436 [CXCL1_2_3]/120861437 [CXCL1_2_3], 120861431 [CXCL5_6], CXCL8, CXCL10, 120866356 [CCL2], CCL20, IL6, TNF, PTGS2, CSF3, CSF2, 120859931 [DEFB4], MUC5B, S100A8, S100A9, LCN2, MMP1, MMP3, MMP9 and MMP13.
  NFKB1/RELA dissociates from NFKBIA.
  IL17F activates the complex of IL17RA + IL17RC.
  IKBKE activates TRAF3IP2 by phosphorylation.
  USP25 inhibits TRAF6 and the complex of TRAF5 + TRAF2.
  IL17C activates the complex of IL17RA + IL17RE.
  The complex of IL17RA + IL17RE activates the complex of TRAF6 + TRAF3IP2.
  The complex of TRAF6 + TRAF3IP2 indirectly activates NFKB1/RELA and FOS group.
  FOS group induces expression of IL1B and IFNG.
  NFKB1/RELA induces expression of IL1B and IFNG.
  IL17B activates IL17RB.
  IL17RB activates the complex of TRAF6 + TRAF3IP2.
  The complex of TRAF6 + TRAF3IP2 indirectly activates NFKB1/RELA and FOS group.

## Genes
  MMP1 (120876148): matrix metalloproteinase-1 (interstitial collagenase) [K01388; EC 3.4.24.7]
  MMP3 (120876149): matrix metalloproteinase-3 (stromelysin 1, progelatinase) [K01394; EC 3.4.24.17]
  MMP9 (120869126): matrix metalloproteinase-9 (gelatinase B) [K01403; EC 3.4.24.35]
  CASP3 (120865721): caspase-3 [K02187; EC 3.4.22.56]
  FADD (120874152): LOW QUALITY PROTEIN: FAS-associated death domain protein [K02373]
  NFKB1 (120861869): nuclear factor NF-kappa-B p105 subunit isoform X1 [K02580]
  GSK3B (120871233): glycogen synthase kinase-3 beta isoform X1 [K03083; EC 2.7.11.26]
  TNF (120870534): tumor necrosis factor [K03156]
  TRADD (120872773): tumor necrosis factor receptor type 1-associated DEATH domain protein [K03171]
  TRAF2 (120852193): TNF receptor-associated factor 2 isoform X1 [K03173; EC 2.3.2.27]
  TRAF3 (120875162): TNF receptor-associated factor 3 [K03174]
  TRAF6 (120876881): TNF receptor-associated factor 6 [K03175; EC 2.3.2.27]
  ANAPC5 (120871035): anaphase-promoting complex subunit 5 [K03352]
  HSP90AB1 (120870074): heat shock protein HSP 90-beta [K04079]
  HSP90AA1 (120875165): heat shock protein HSP 90-alpha [K04079]
  MAPK1 (120871418): mitogen-activated protein kinase 1 [K04371; EC 2.7.11.24]
  MAPK3 (120876943): mitogen-activated protein kinase 3 [K04371; EC 2.7.11.24]
  120882996: mitogen-activated protein kinase 1-like [K04371; EC 2.7.11.24]
  FOS (120852702): proto-oncogene c-Fos [K04379]
  CASP8 (120854621): caspase-8 isoform X1 [K04398; EC 3.4.22.61]
  TAB2 (120862594): TGF-beta-activated kinase 1 and MAP3K7-binding protein 2 [K04404]
  MAP3K7 (120862713): mitogen-activated protein kinase kinase kinase 7 isoform X1 [K04427; EC 2.7.11.25]
  MAPK10 (120861535): mitogen-activated protein kinase 10 isoform X1 [K04440; EC 2.7.11.24]
  MAPK9 (120864358): mitogen-activated protein kinase 9 isoform X1 [K04440; EC 2.7.11.24]
  MAPK8 (120865345): mitogen-activated protein kinase 8 isoform X1 [K04440; EC 2.7.11.24]
  MAPK12 (120857807): mitogen-activated protein kinase 12 [K04441; EC 2.7.11.24]
  MAPK11 (120857808): mitogen-activated protein kinase 11 isoform X1 [K04441; EC 2.7.11.24]
  MAPK13 (120870210): mitogen-activated protein kinase 13 isoform X1 [K04441; EC 2.7.11.24]
  MAPK14 (120870211): mitogen-activated protein kinase 14 isoform X1 [K04441; EC 2.7.11.24]
  JUN (120857086): transcription factor AP-1 [K04448]
  JUND (120864260): transcription factor jun-D [K04449]
  MAPK7 (120867405): mitogen-activated protein kinase 7 isoform X1 [K04464; EC 2.7.11.24]
  CHUK (120873530): inhibitor of nuclear factor kappa-B kinase subunit alpha isoform X1 [K04467; EC 2.7.11.10]
  FOSL1 (120874684): fos-related antigen 1 [K04502]
  IL1B (120851459): interleukin-1 beta [K04519]
  IFNG (120857709): interferon gamma [K04687]
  NFKBIA (120875083): NF-kappa-B inhibitor alpha [K04734]
  RELA (120874649): transcription factor p65 [K04735]
  IL17RA (120857838): interleukin-17 receptor A [K05164]
  IL17RB (120868401): interleukin 17 receptor B [K05165]
  IL17RC (120867712): interleukin-17 receptor C isoform X1 [K05166]
  IL17RE (120867716): interleukin 17 receptor E [K05168]
  IL6 (120878073): interleukin-6 [K05405]
  TBK1 (120857688): serine/threonine-protein kinase TBK1 isoform X1 [K05410; EC 2.7.11.10]
  CSF3 (120867206): granulocyte colony-stimulating factor [K05423]
  CSF2 (120864738): granulocyte-macrophage colony-stimulating factor [K05427]
  IL5 (120864746): interleukin-5 [K05428]
  IL4 (120864752): interleukin-4 [K05430]
  IL13 (120864748): interleukin-13 [K05435]
  IL17A (120870019): interleukin-17A [K05489]
  IL17B (120863428): interleukin 17B [K05490]
  IL17C (120873333): interleukin 17C [K05491]
  IL25 (120853443): interleukin 17E [K05493]
  IL17F (120870018): interleukin-17F [K05494]
  120861435: growth-regulated protein homolog gamma-like [K05505]
  120861436: growth-regulated alpha protein [K05505]
  120861437: growth-regulated alpha protein-like [K05505]
  120861431: C-X-C motif chemokine 5/6 [K05506]
  MAPK6 (120852998): mitogen-activated protein kinase 6 isoform X1 [K06855; EC 2.7.11.24]
  MAPK4 (120880982): mitogen-activated protein kinase 4 [K06855; EC 2.7.11.24]
  IKBKB (120865846): inhibitor of nuclear factor kappa-B kinase subunit beta isoform X1 [K07209; EC 2.7.11.10]
  IKBKG (120881825): NF-kappa-B essential modulator isoform X1 [K07210]
  IKBKE (120879941): inhibitor of nuclear factor kappa-B kinase subunit epsilon [K07211; EC 2.7.11.10]
  MMP13 (120876146): matrix metalloproteinase-13 (collagenase 3) [K07994; EC 3.4.24.-]
  FOSB (120872317): protein FosB [K09029]
  HSP90B1 (120858639): endoplasmin [K09487]
  TRAF5 (120880035): TNF receptor-associated factor 5 [K09849]
  CXCL8 (120861430): interleukin-8 [K10030]
  CEBPB (120869089): CCAAT/enhancer-binding protein beta [K10048]
  USP25 (120853441): ubiquitin carboxyl-terminal hydrolase 25 [K11849; EC 3.4.19.12]
  TNFAIP3 (120863082): tumor necrosis factor, alpha-induced protein 3 [K11859; EC 3.4.19.12]
  PTGS2 (120880449): prostaglandin G/H synthase 2 [K11987; EC 1.14.99.1]
  CXCL10 (120861459): C-X-C motif chemokine 10 [K12671]
  TAB3 (120882365): TGF-beta-activated kinase 1 and MAP3K7-binding protein 3 isoform X1 [K12793]
  SRSF1 (120866482): serine/arginine-rich splicing factor 1 [K12890]
  ELAVL1 (120863892): ELAV-like protein 1 [K13088]
  MUC5B (120874120): mucin-5B [K13908]
  120866356: C-C motif chemokine 2 [K14624]
  CCL20 (120854435): C-C motif chemokine 20 [K14625]
  MAPK15 (120878758): mitogen-activated protein kinase 15 [K19603; EC 2.7.11.24]
  120859931: beta-defensin 1-like [K21100]
  TRAF3IP2 (120862490): adaptor protein CIKS [K21124]
  S100A8 (120855812): protein S100-A8 [K21127]
  S100A9 (120855815): protein S100-A9 [K21128]
  LCN2 (120852035): lipocalin 2 [K21129]
